# Coenzyme metabolism > tetrahydrofolate metabolism > tetrahydrofolate (THF) interconversions > bifunctional 5,10-methylene-THF dehydrogenase and 5,10-methenyl-THF cyclohydrolase

Organism: Zea mays
Source: MapMan bin assignment (PLAZA 5.0)

Genes assigned to this bin (3):
- LOC100272563 (uncharacterized LOC100272563)
- LOC100216752 (uncharacterized LOC100216752)
- LOC542656 (bifunctional protein FolD 4, chloroplastic)

Identifier: 7.5.7.2
Parent bin: Coenzyme metabolism > tetrahydrofolate metabolism > tetrahydrofolate (THF) interconversions
